# Polyamine metabolism > polyamine conjugation

Organism: Arabidopsis thaliana
Source: MapMan bin assignment (PLAZA 5.0)

Polyamine metabolism > polyamine conjugation > spermidine disinapoyl transferase (4):
AT2G25150 AT3G47170 AT5G07080 SDT

Polyamine metabolism > polyamine conjugation > spermidine hydroxycinnamoyl transferase (1):
- SHT (spermidine hydroxycinnamoyl transferase)

Polyamine metabolism > polyamine conjugation > polyamine N-acetyltransferase (NATA) (2):
- AT2G39020 (Acyl-CoA N-acyltransferases (NAT) superfamily protein)
- NATA1 (Acyl-CoA N-acyltransferases (NAT) superfamily protein)

Identifier: 8.4
Parent bin: Polyamine metabolism
Child terms with annotated genes: Polyamine metabolism > polyamine conjugation > spermidine disinapoyl transferase (4); Polyamine metabolism > polyamine conjugation > spermidine hydroxycinnamoyl transferase (1); Polyamine metabolism > polyamine conjugation > polyamine N-acetyltransferase (NATA) (2)
